Pathway: Phenylalanine metabolism - Shouchella lehensis
KEGG pathway ble00360
Organism: Shouchella lehensis (Prokaryotes > Bacteria > Bacilli > Shouchella)
The steps and any description are KEGG's general ones. This genome's genes are matched to them by orthology.
Class: Metabolism > Amino acid metabolism

Reactions
- 2-(1,2-Epoxy-1,2-dihydrophenyl)acetyl-CoA <=> 2-Oxepin-2(3H)-ylideneacetyl-CoA (R09837, EC 5.3.3.18). Catalysed by 2-(1,2-epoxy-1,2-dihydrophenyl)acetyl-CoA isomerase: BleG1_3771.
- 3-Oxo-5,6-dehydrosuberyl-CoA => 5-Carboxy-2-pentenoyl-CoA. 3-Oxo-5,6-dehydrosuberyl-CoA + CoA <=> 5-Carboxy-2-pentenoyl-CoA + Acetyl-CoA (R09839, EC 2.3.1.223). Catalysed by 2-(1,2-epoxy-1,2-dihydrophenyl)acetyl-CoA isomerase: BleG1_3771.
- (3S)-3-Hydroxyadipyl-CoA => 3-Oxoadipyl-CoA. (3S)-3-Hydroxyadipyl-CoA + NAD+ <=> 3-Oxoadipyl-CoA + NADH + H+ (R06941, EC 1.1.1.157). Catalysed by 3-hydroxybutyryl-CoA dehydrogenase: BleG1_3749.
- Phenylacetyl-CoA => Phenylacetic acid. Phenylacetyl-CoA + H2O <=> Phenylacetic acid + CoA (R09840, EC 3.1.2.-). Catalysed by acyl-CoA thioesterase: BleG1_0810.
- Phenylpyruvate <=> L-Phenylalanine. L-Phenylalanine + 2-Oxoglutarate <=> Phenylpyruvate + L-Glutamate (R00694, EC 2.6.1.9). Catalysed by histidinol-phosphate aminotransferase: BleG1_2020.
- D-Phenylalanine <=> Phenylpyruvate. D-Phenylalanine + 2-Oxoglutarate <=> Phenylpyruvate + D-Glutamate (R01582, EC 2.6.1.21). Catalysed by D-alanine transaminase: BleG1_2468.
- 2-Phenylacetamide => Phenylacetic acid. 2-Phenylacetamide + H2O <=> Phenylacetic acid + Ammonia (R02540, EC 3.5.1.4). Catalysed by amidase: BleG1_2585, BleG1_0681.
- L-Phenylalanine => 2-Phenylacetamide. L-Phenylalanine + Oxygen <=> 2-Phenylacetamide + CO2 (R00698, EC 1.11.1.21). Catalysed by catalase-peroxidase: BleG1_1712.
